phaeogem Pleurocladia lacustris: brassinolide biosynthesis II
Organism: Pleurocladia lacustris
4 reactions and 1 gene.

1. rxn11687
   (22S)-22-hydroxy-5α-campestan-3-one + dioxygen + a reduced [NADPH-hemoprotein reductase] => 3-dehydro-6-deoxoteasterone + an oxidized [NADPH-hemoprotein reductase] + H2O  (cytosol)
   Genes: P_lacustris_contig221_6555_1

2. 22alpha-hydroxy-campest-4-en-3-one,NADPH:oxygen oxidoreductase (C-23-hydroxylating)
   (22S)-22-hydroxy-campest-4-en-3-one + a reduced [NADPH-hemoprotein reductase] + dioxygen => (22R,23R)-22,23-dihydroxy-campest-4-en-3-one + H2O + an oxidized [NADPH-hemoprotein reductase]  (cytosol)
   Genes: P_lacustris_contig221_6555_1

3. rxn11688
   3-epi-6-deoxocathasterone + a reduced [NADPH-hemoprotein reductase] + dioxygen => 6-deoxotyphasterol + an oxidized [NADPH-hemoprotein reductase] + H2O  (cytosol)
   Genes: P_lacustris_contig221_6555_1

4. 6-Deoxocathasterone:brassinosteroid C23alpha-hydroxylase
   6-deoxocathasterone + dioxygen + a reduced [NADPH-hemoprotein reductase] => 6-deoxoteasterone + H2O + an oxidized [NADPH-hemoprotein reductase]  (cytosol)
   Genes: P_lacustris_contig221_6555_1